D-galactonate degradation in Enterobacillus tribolii

Class: Carbohydrate acid metabolism. Proteins placed by automatic annotation (unreviewed entries).

Sub-pathway: D-glyceraldehyde 3-phosphate and pyruvate from D-galactonate
Step 1 of 3: galactonate dehydratase (EC 4.2.1.6). Genes: dgoD (C8D90_103334, A0A370QUU5)
  D-galactonate = 2-dehydro-3-deoxy-D-galactonate + H2O [RHEA:18649]
